Organism: Oryza sativa Kitaake
Source: MapMan bin assignment (PLAZA 5.0)

Subgroup 1 (1):
OsKitaake07g138000

Subgroup 2 (1):
OsKitaake03g311300

Subgroup 3 (1):
OsKitaake01g322000

Subgroup 4 (1):
OsKitaake04g289100

Subgroup 5 (1):
OsKitaake08g139700

Subgroup 6 (1):
OsKitaake05g260600

Subgroup 7 (1):
OsKitaake12g164500

MapMan bin: Vesicle trafficking > post-Golgi trafficking > vesicle tethering > Golgin-mediated tethering
Identifier: 22.3.4.10
Parent bin: Vesicle trafficking > post-Golgi trafficking > vesicle tethering
Child terms with annotated genes: Vesicle trafficking > post-Golgi trafficking > vesicle tethering > Golgin-mediated tethering > golgin (GRIP) (1); Vesicle trafficking > post-Golgi trafficking > vesicle tethering > Golgin-mediated tethering > golgin (CASP) (1); Vesicle trafficking > post-Golgi trafficking > vesicle tethering > Golgin-mediated tethering > golgin (GC1) (1); Vesicle trafficking > post-Golgi trafficking > vesicle tethering > Golgin-mediated tethering > golgin (GC2) (1); Vesicle trafficking > post-Golgi trafficking > vesicle tethering > Golgin-mediated tethering > golgin (GC3/GC4) (1); Vesicle trafficking > post-Golgi trafficking > vesicle tethering > Golgin-mediated tethering > golgin (GC5/TMF) (1); Vesicle trafficking > post-Golgi trafficking > vesicle tethering > Golgin-mediated tethering > golgin (GC6) (1)
